Bacterial secretion system - Maioricimonas rarisocia
KEGG pathway mri03070
Organism: Maioricimonas rarisocia (Prokaryotes > Bacteria > Planctomycetota > Maioricimonas)
Genes are placed on KEGG's reference pathway by orthology. The organism may not use every step.
Class: Environmental Information Processing > Membrane transport

Gram-negative bacteria secrete a wide range of proteins whose functions include biogenesis of organelles, such as pilli and flagella, nutrient acquisition, virulence, and efflux of drugs and other toxins. Six distinct secretion systems have been shown to mediate protein export through the inner and outer membranes of Gram-negative bacteria. These pathways are highly conserved throughout the Gram-negative bacterial species. In Gram-positive bacteria, secreted proteins are commonly translocated across the single membrane by the Sec pathway or the two-arginine (Tat) pathway.

Genes
* Mal4_35920: Outer membrane efflux protein [K12340]
* Mal4_48590: Outer membrane efflux protein [K12340]
* Mal4_57200: Outer membrane efflux protein [K12340]
* prsE (Mal4_44690): Type I secretion system membrane fusion protein PrsE [K11003]
* epsF_2 (Mal4_20640): Type II secretion system protein F [K02455]
* epsF_5 (Mal4_43280): Type II secretion system protein F [K02455]
* epsF_6 (Mal4_43290): Type II secretion system protein F [K02455]
* xcpT_24 (Mal4_20630): Type II secretion system protein G precursor [K02456]
* Mal4_39790: hypothetical protein [K02456]
* Mal4_20620: hypothetical protein [K02457]
* Mal4_20610: hypothetical protein [K02458]
* xpsE_1 (Mal4_20650): Type II secretion system protein E [K02454; EC 7.4.2.8]
* epsE_2 (Mal4_33610): Type II secretion system protein E [K02454; EC 7.4.2.8]
* epsE_3 (Mal4_43720): Type II secretion system protein E [K02454; EC 7.4.2.8]
* Mal4_34500: bifunctional preprotein translocase subunit SecD/SecF [K12257]
* Mal4_41820: preprotein translocase subunit SecE [K03073]
* Mal4_33530: preprotein translocase subunit SecG [K03075]
* secY (Mal4_42140): Protein translocase subunit SecY [K03076]
* Mal4_34490: preprotein translocase subunit YajC [K03210]
* yidC (Mal4_42890): Membrane protein insertase YidC [K03217]
* Mal4_16320: preprotein translocase subunit SecA [K03070; EC 7.4.2.8]
* ftsY (Mal4_58870): Signal recognition particle receptor FtsY [K03110]
* ffh (Mal4_10280): Signal recognition particle protein [K03106; EC 3.6.5.4]
* Mal4_31650: twin arginine translocase protein A [K03116]
* Mal4_43750: twin arginine translocase protein A [K03116]
* tatA (Mal4_43760): Sec-independent protein translocase protein TatA [K03116]
* tatC2 (Mal4_27090): Sec-independent protein translocase protein TatCy [K03118]
* Mal4_56220: Phage-related baseplate assembly protein [K11904]
* Mal4_56090: hypothetical protein [K11903]
* Mal4_56060: hypothetical protein [K11892]
* clpB_2 (Mal4_56100): Chaperone protein ClpB [K11907]

Compounds on the reference map, across all species
ATP
